choline biosynthesis I

Organism: Ricinus communis
Source: CastorbeanCyc enzyme list, placed on PMN pathways by enzyme name (computationally predicted pathway/genome database)

Identifier: PWY-3385
Pathway class: Choline Biosynthesis
Part of: superpathway of choline biosynthesis
Linked pathways: phosphocholine -> choline biosynthesis III; choline -> glycine betaine biosynthesis III (plants)
Evidence in the reference record: computational
References: PMID 7748903

Summary (from the reference record of this pathway):
General information: Choline is a fundamental metabolite in plants because of its contribution to the synthesis of the membrane phospholipid phosphatidylcholine, which accounts for 40 to 60% of lipids in non-plastid plant membranes [PMID 12215503]. Choline is also a precursor for the formation of glycine betaine (glycine betaine biosynthesis III (plants)) in certain plants such as spinach, where this osmoprotectant is accumulated and confers also tolerance to salinity, drought, and other environmental stresses. In addition choline has been recognized as an essential nutrient for humans [PMID 11481443]. The choline biosynthetic pathway enables plants to decouple choline synthesis from lipid metabolism (Kennedy pathway - diacylglycerol and triacylglycerol biosynthesis) and provides them with the metabolic flexibility to adapt to environmental conditions where large and variable amounts of choline are beneficial for survival [PMID 11461929]. Pathway information: The first step in choline biosynthesis is the direct decarboxylation of serine to ethanolamine [PMID 11461929], which is catalyzed by a serine decarboxylase unique to plants [PMID 14634155]. Ethanolamine is widely recognized as the entrance compound to choline biosynthesis. The synthesis of choline from ethanolamine may take place at three parallel pathways, where three consecutive N-methylation steps are carried out either on free bases, phospho-bases, or phosphatidyl-bases [PMID 11481443]. Although choline biosynthesis accommodates different pathways in plants, most of them share the enzymatic step forming phosphoethanolamine. The N-methylation, catalyzed by the phosphoethanolamine N-methyltransferase (PEAMT), is considered to be the committing step exerting a major control over flux throughout the pathway. It has been demonstrated that the PEAMT of spinach catalyzes all three N-methylations necessary to yield phosphocholine. The confirmed intermediates of this pathway have been determined as monomethyl- and dimethylphosphoethanolamine [PMID 10799484]. However, Weretilnyk and coworkers [PMID 12228655] argued that the N-methylation of those three steps may be exercised by two different enzymes as they found a different behavior of the enzyme(s) in response to different light settings. The pathway displayed (methylation pathway) represents the main biosynthetic route as found in the chenopods family. The N-methylation may also occur species-specific on the free-base level or the phosphatidyl-base level as shown for soybean, castor bean and barley. Consequently, it has been assumed that the reactions embedded in the nucleotide and methylation pathways may be two characteristics of one overall phosphoaminoalcohol pathway for the formation of phosphatidylcholine in plants. The further metabolic fate of phosphocholine is also species-specific. Phosphocholine can either be directly dephosphorylated to release choline as observed in spinach [PMID 12232019] or incorporated into phosphatidylcholine with the subsequent release of choline, as in tobacco [PMID 10806254]. It has also been suggested that the hydrolization of sinapine yielding sinapic acid and cholin (sinapate ester biosynthesis) may contribute to the content of free choline in plants. The biosynthesis of choline appears to be regulated by a feedback response of phosphocholine inhibiting its own synthesis by decreasing N-methyltransferase (PEAMT) activities involved in the pathway [PMID 10799484]. Pre-growth of carrot and soybean suspension cells as well as Lemna paucicostata in choline enriched culture medium caused a significant decrease of methylated derivatives of phosphoethanolamine. In contrast, the activity of PEAMT was considerably increased when plants were exposed to salt stress [PMID 10799484] [PMID 12232019], which is consistent with the high demand for choline as osmoprotectant precursor in such plants.

Reaction steps:
1. H+ + L-serine => ethanolamine + CO2 (EC 4.1.1; RXN-5641)
   no enzyme is linked to this step in the database
2. ethanolamine + ATP => H+ + O-phosphoethanolamine + ADP (EC 2.7.1.82; ETHANOLAMINE-KINASE-RXN)
   enzyme: ethanolamine kinase, encoded by 28320.T000036, 29686.T000005, 29863.T000071
3. S-adenosyl-L-methionine + O-phosphoethanolamine => H+ + S-adenosyl-L-homocysteine + N-methylethanolamine phosphate (EC 2.1.1.103; 2.1.1.103-RXN)
   enzyme: phosphoethanolamine N-methyltransferase, encoded by 28102.T000005, 29917.T000098
4. S-adenosyl-L-methionine + N-methylethanolamine phosphate => H+ + N-dimethylethanolamine phosphate + S-adenosyl-L-homocysteine (EC 2.1.1.103; RXN-5642)
   no enzyme is linked to this step in the database
5. S-adenosyl-L-methionine + N-dimethylethanolamine phosphate => H+ + phosphocholine + S-adenosyl-L-homocysteine (EC 2.1.1.103; RXN-5643)
   no enzyme is linked to this step in the database
6. phosphocholine + H2O => choline + phosphate (EC 3.1.3.75; RXN-5647; location: periplasm (sensu Gram-negative Bacteria))
   enzyme: phosphocholine phosphatase, encoded by 28694.T000033, 28694.T000034, 29263.T000003, 29794.T000037

Genes (9): 28320.T000036, 29686.T000005, 29863.T000071, 28102.T000005, 29917.T000098, 28694.T000033, 28694.T000034, 29263.T000003, 29794.T000037
